A KEGG organism pathway
Organism: Ahrensia marina (Prokaryotes > Bacteria > Alphaproteobacteria > Ahrensia)
Projected from a reference pathway through KEGG orthologs, so not all of it need apply to this organism.

Reactions:
* Malonyl-CoA + Acyl-carrier protein => Malonyl-[acyl-carrier protein]. Malonyl-CoA + Acyl-carrier protein <=> CoA + Malonyl-[acyl-carrier protein] (R01626, EC 2.3.1.39). Catalysed by [acyl-carrier-protein] S-malonyltransferase: fabD (ABWH92_15915).
* Apo-[acyl-carrier protein] => Acyl-carrier protein. CoA + Apo-[acyl-carrier protein] <=> Adenosine 3',5'-bisphosphate + Acyl-carrier protein (R01625, EC 2.7.8.7). Catalysed by holo-[acyl-carrier protein] synthase: acpS (ABWH92_14910).

Other genes on the map:
* ABWH92_15905: acyl carrier protein [K02078]

This pathway is Mycolic acid biosynthesis - Ahrensia marina.
KEGG pathway amax00074
Class: Metabolism > Lipid metabolism

Mycolic acids are alpha-alkyl, beta-hydroxy long-chain fatty acids, which are essential components of the cell walls of mycobacteria and related bacteria such as Nocardia and Rhodococcus. The structures of mycolic acids are composed of a meromycolic chain and an alpha-branch. Functional groups and carbon chain lengths vary depending on the genus, species and strain levels of bacteria. Corynebacteria also synthesize mycolic acids, called corynomycolic acids, which are shorter and less modified than mycobacterial mycolic acids. In mycobacteria, the biosynthetic pathway starts with de novo synthesis and elongation of fatty acids by FAS I and FAS II, respectively. FAS II products undergo further elongation, desaturation and modification to produce meromycolic acids, while carboxylation of very-long-chain acyl-CoA further elongated by FAS I yields carboxyacyl-CoA (alpha-branch). Mycolic beta-ketoester formed by condensation of the activated meromycolic chain and the carboxylated acyl chain, upon reduction, leads to the mature mycolate, TMM (trehalose monomycolate). Mycolyltransferase (Ag85) then catalyzes the transfer of a mycolate from TMM to the cell wall arabinogalactan and to other TMMs to form mAGP and TDM (trehalose dimycolate), respectively.
